A KEGG organism pathway
Organism: Pieris napi (green-veined white) (Eukaryotes > Animals > Insects > Lepidoptera)
The steps and any description are KEGG's general ones. This genome's genes are matched to them by orthology.

Reactions:
- Sulfate <=> Adenylyl sulfate. ATP + Sulfate <=> Diphosphate + Adenylyl sulfate (R00529, EC 2.7.7.4). Catalysed by 3'-phosphoadenosine 5'-phosphosulfate synthase: Papss (125051093).
- Adenylyl sulfate => 3'-Phosphoadenylyl sulfate. ATP + Adenylyl sulfate <=> ADP + 3'-Phosphoadenylyl sulfate (R00509, EC 2.7.1.25). Catalysed by 3'-phosphoadenosine 5'-phosphosulfate synthase: Papss.
- O-Acetyl-L-serine + Hydrogen sulfide => L-Cysteine. O-Acetyl-L-serine + Hydrogen sulfide <=> L-Cysteine + Acetate (R00897, EC 2.5.1.47). Catalysed by cysteine synthase: 125048764, 125048914, 125053639.
- 3'-Phosphoadenylyl sulfate => Adenylyl sulfate. 3'-Phosphoadenylyl sulfate + H2O <=> Adenylyl sulfate + Orthophosphate (R00508, EC 3.1.3.7). Catalysed by 3'(2'), 5'-bisphosphate nucleotidase: 125049941; Golgi-resident PAP phosphatase: 125057105.
- Sulfite => Sulfate. Sulfite + Oxygen + H2O <=> Sulfate + Hydrogen peroxide (R00533, EC 1.8.3.1). Catalysed by sulfite oxidase: shop (125059588).
- S-Sulfanylglutathione => Sulfite. S-Sulfanylglutathione + Oxygen + H2O <=> Glutathione + Sulfite (R08678, EC 1.13.11.18). Catalysed by sulfur dioxygenase: 125060371.
- Methanethiol => Hydrogen sulfide. Methanethiol + Oxygen + H2O <=> Hydrogen sulfide + Formaldehyde + Hydrogen peroxide (R01851, EC 1.8.3.4). Catalysed by methanethiol oxidase: 125048851.

This pathway is Sulfur metabolism - Pieris napi (green-veined white).
KEGG pathway pnap00920
Class: Metabolism > Energy metabolism

Sulfur is an essential element for life and the metabolism of organic sulfur compounds plays an important role in the global sulfur cycle. Sulfur occurs in various oxidation states ranging from +6 in sulfate to -2 in sulfide (H2S). Sulfate reduction can occur in both an energy consuming assimilatory pathway and an energy producing dissimilatory pathway. The assimilatory pathway, which is found in a wide range of organisms, produces reduced sulfur compounds for the biosynthesis of S-containing amino acids and does not lead to direct excretion of sulfide. In the dissimilatory pathway, which is restricted to obligatory anaerobic bacterial and archaeal lineages, sulfate (or sulfur) is the terminal electron acceptor of the respiratory chain producing large quantities of inorganic sulfide. Both pathways start from the activation of sulfate by reaction with ATP to form adenylyl sulfate (APS). In the assimilatory pathway APS is converted to 3'-phosphoadenylyl sulfate (PAPS) and then reduced to sulfite, and sulfite is further reduced to sulfide by the assimilatory sulfite reductase. In the dissimilatory pathway APS is directly reduced to sulfite, and sulfite is further reduced to sulfide by the dissimilatory sulfite reductase. The capacity for oxidation of sulfur is quite widespread among bacteria and archaea, comprising phototrophs and chemolithoautotrophs. The SOX (sulfur-oxidation) system is a well-known sulfur oxidation pathway and is found in both photosynthetic and non-photosynthetic sulfur-oxidizing bacteria. Green sulfur bacteria and purple sulfur bacteria carry out anoxygenic photosynthesis with reduced sulfur compounds such as sulfide and elemental sulfur, as well as thiosulfate (in some species with the SOX system), as the electron donor for photoautotrophic growth. In some chemolithoautotrophic sulfur oxidizers (such as Thiobacillus denitrificans), it has been suggested that dissimilatory sulfur reduction enzymes operate in the reverse direction, forming a sulfur oxidation pathway from sulfite to APS and then to sulfate.
